One subsystem of AGORA2 Robinsoniella peoriensis WT, a genome-scale metabolic model of Robinsoniella peoriensis WT, version 2.01: 14 reactions and 22 genes.

- N-acetylneuraminate -> N-acetyl-D-mannosamine + Pyruvate in the cytosol. N-Acetylneuraminate lyase (EC 4.1.3.3), encoded by QR40_RS27485.
- N-acetyl-D-mannosamine + ATP -> N-acetyl-D-mannosamine 6-phosphate(2-) + ADP + H+ in the cytosol. N-Acetyl-D-Mannosamine Kinase (EC 2.7.1.60), encoded by QR40_RS27455 or QR40_RS14365.
- N-acetyl-D-mannosamine 6-phosphate(2-) <-> N-acetyl-D-glucosamine 6-phosphate(2-) in the cytosol. N-acetylmannosamine 6-phosphate epimerase (EC 5.1.3.9), encoded by QR40_RS27480.
- N-acetyl-D-glucosamine 6-phosphate(2-) + H2O -> Acetate + D-Glucosamine 6-phosphate in the cytosol. N-Acetylglucosamine-6-Phosphate Deacetylase (EC 3.5.1.25), encoded by QR40_RS03195.
- D-Glucosamine 6-phosphate + H2O -> D-Fructose 6-phosphate + Ammonium in the cytosol. Glucosamine-6-Phosphate Deaminase (EC 3.5.99.6), encoded by (QR40_RS11960 or QR40_RS19230 or QR40_RS03190) or (QR40_RS24630 or QR40_RS04615).
- D-Fructose 6-phosphate + L-glutamine -> D-Glucosamine 6-phosphate + L-glutamate in the cytosol. Glutamine-Fructose-6-Phosphate Transaminase (EC 2.6.1.16), encoded by QR40_RS21185.
- N,N-diacetylchitobiose + H2O <-> 2 N-acetyl-D-glucosamine in the cytosol. Hexosaminidase (EC 3.2.1.52), encoded by QR40_RS24215 or QR40_RS29540 or QR40_RS29890 or QR40_RS08260 or QR40_RS30260.
- CDPglucose -> CDP-4-dehydro-6-deoxy-D-glucose + H2O in the cytosol. CDPglucose 4,6-hydro-lyase (EC 4.2.1.45), encoded by QR40_RS00175.
- N-Acetyl-D-glucosamine 1-phosphate + H+ + UTP -> Diphosphate + UDP-N-acetyl-alpha-D-glucosamine(2-) in the cytosol. UDP-N-Acetylglucosamine Diphosphorylase (EC 2.7.7.23), encoded by unknown gene and QR40_RS23665.
- UDP-N-acetyl-alpha-D-glucosamine(2-) <-> UDP-N-acetyl-D-mannosamine in the cytosol. UDP-N-acetylglucosamine 2-epimerase (EC 5.1.3.14), no gene assigned.
- UDP-N-acetyl-D-mannosamine + Undecaprenyl diphospho N-acetyl-glucosamine <-> N-Acetyl-beta-D-mannosaminyl-1,4-N-acetyl-D- glucosaminyldiphosphoundecaprenol + H+ + UDP in the cytosol. beta-1,4-N-acetylmannosaminyltransferase (EC 2.4.1.187), no gene assigned.
- UDP-N-acetyl-alpha-D-glucosamine(2-) <-> UDP-N-acetyl-D-galactosamine(2-) in the cytosol. UDP-N-Acetylglucosamine 4-Epimerase (EC 5.1.3.7), encoded by QR40_RS02025.
- Phosphoenolpyruvate + UDP-N-acetyl-alpha-D-glucosamine(2-) <-> phosphate + UDP-N-acetyl-3-O-(1-carboxyvinyl)-D-glucosamine in the cytosol. UDP-N-acetylglucosamine 1-carboxyvinyltransferase (EC 2.5.1.7), encoded by QR40_RS06375 or QR40_RS02060.
- UDP-D-galactose(2-) -> UDP-D-galacto-1,4-furanose in the cytosol. UDPgalactopyranose mutase (EC 5.4.99.9), encoded by QR40_RS21330.

Genes: QR40_RS27485, QR40_RS03195, QR40_RS24215, QR40_RS29540, QR40_RS29890, QR40_RS08260, QR40_RS30260, QR40_RS27480, QR40_RS27455, QR40_RS14365, QR40_RS00175, QR40_RS11960, QR40_RS19230, QR40_RS03190, QR40_RS24630, QR40_RS04615, QR40_RS21185, QR40_RS02025, QR40_RS06375, QR40_RS02060, QR40_RS23665, QR40_RS21330

Subsystem: Aminosugar metabolism